Mitochondrial fatty acid beta-oxidation in Callorhinchus milii

Class: Lipid metabolism. Proteins placed by automatic annotation (unreviewed entries).

Member: medium-chain acyl-CoA dehydrogenase (EC 1.3.8.7). Genes: K4FUF5, K4GLE4, acadm (A0A4W3HXQ7)
  hexanoyl-CoA + oxidized [electron-transfer flavoprotein] + H(+) = (2E)-hexenoyl-CoA + reduced [electron-transfer flavoprotein] [RHEA:43464]
  oxidized [electron-transfer flavoprotein] + hexadecanoyl-CoA + H(+) = (2E)-hexadecenoyl-CoA + reduced [electron-transfer flavoprotein] [RHEA:43448]
  tetradecanoyl-CoA + oxidized [electron-transfer flavoprotein] + H(+) = (2E)-tetradecenoyl-CoA + reduced [electron-transfer flavoprotein] [RHEA:47316]
  dodecanoyl-CoA + oxidized [electron-transfer flavoprotein] + H(+) = (2E)-dodecenoyl-CoA + reduced [electron-transfer flavoprotein] [RHEA:47296]
  a medium-chain 2,3-saturated fatty acyl-CoA + oxidized [electron-transfer flavoprotein] + H(+) = a medium-chain (2E)-enoyl-CoA + reduced [electron-transfer flavoprotein] [RHEA:14477]
  pentanoyl-CoA + oxidized [electron-transfer flavoprotein] + H(+) = (2E)-pentenoyl-CoA + reduced [electron-transfer flavoprotein] [RHEA:43456]
  decanoyl-CoA + oxidized [electron-transfer flavoprotein] + H(+) = (2E)-decenoyl-CoA + reduced [electron-transfer flavoprotein] [RHEA:48176]
  octanoyl-CoA + oxidized [electron-transfer flavoprotein] + H(+) = (2E)-octenoyl-CoA + reduced [electron-transfer flavoprotein] [RHEA:48180]
Member: medium-chain acyl-CoA dehydrogenase (EC 1.3.8.7). Genes: acadm (A0A4W3HXP3)
  hexanoyl-CoA + oxidized [electron-transfer flavoprotein] + H(+) = (2E)-hexenoyl-CoA + reduced [electron-transfer flavoprotein] [RHEA:43464]
  tetradecanoyl-CoA + oxidized [electron-transfer flavoprotein] + H(+) = (2E)-tetradecenoyl-CoA + reduced [electron-transfer flavoprotein] [RHEA:47316]
  oxidized [electron-transfer flavoprotein] + hexadecanoyl-CoA + H(+) = (2E)-hexadecenoyl-CoA + reduced [electron-transfer flavoprotein] [RHEA:43448]
  dodecanoyl-CoA + oxidized [electron-transfer flavoprotein] + H(+) = (2E)-dodecenoyl-CoA + reduced [electron-transfer flavoprotein] [RHEA:47296]
  a medium-chain 2,3-saturated fatty acyl-CoA + oxidized [electron-transfer flavoprotein] + H(+) = a medium-chain (2E)-enoyl-CoA + reduced [electron-transfer flavoprotein] [RHEA:14477]
  pentanoyl-CoA + oxidized [electron-transfer flavoprotein] + H(+) = (2E)-pentenoyl-CoA + reduced [electron-transfer flavoprotein] [RHEA:43456]
  decanoyl-CoA + oxidized [electron-transfer flavoprotein] + H(+) = (2E)-decenoyl-CoA + reduced [electron-transfer flavoprotein] [RHEA:48176]
  octanoyl-CoA + oxidized [electron-transfer flavoprotein] + H(+) = (2E)-octenoyl-CoA + reduced [electron-transfer flavoprotein] [RHEA:48180]
